# Multi-process regulation > Programmed Cell Death (PCD) system > CPR5-CKI signalling pathway > regulatory nucleoporin (CPR5)

Organism: Brachypodium distachyon
Source: MapMan bin assignment (PLAZA 5.0)

Genes assigned to this bin (2):
- LOC100825729 (protein CPR-5)
- LOC100844551 (protein CPR-5)

Identifier: 27.2.9.1
Parent bin: Multi-process regulation > Programmed Cell Death (PCD) system > CPR5-CKI signalling pathway
